Tetrahydrofolate interconversion in Cognatishimia maritima

Class: One-carbon metabolism. Proteins placed by automatic annotation (unreviewed entries).

Member: glycine hydroxymethyltransferase (EC 2.1.2.1); D-alanine 2-hydroxymethyltransferase (EC 2.1.2.7). Genes: glyA (SAMN04488044_2837, A0A1M5UAC9)
  (6R)-5,10-methylene-5,6,7,8-tetrahydrofolate + glycine + H2O = (6S)-5,6,7,8-tetrahydrofolate + L-serine [RHEA:15481]
  (6R)-5,10-methylene-5,6,7,8-tetrahydrofolate + D-alanine + H2O = 2-methylserine + (6S)-5,6,7,8-tetrahydrofolate [RHEA:10064]
Member: methylenetetrahydrofolate reductase (NADH) (EC 1.5.1.54); methylenetetrahydrofolate reductase [NAD(P)H] (EC 1.5.1.20). Genes: SAMN04488044_2679 (A0A1M5TS24)
  (6S)-5-methyl-5,6,7,8-tetrahydrofolate + NAD(+) = (6R)-5,10-methylene-5,6,7,8-tetrahydrofolate + NADH + H(+) [RHEA:19821]
Member: formate--tetrahydrofolate ligase (EC 6.3.4.3). Genes: fhs (SAMN04488044_0947, A0A1M5KEK6)
  (6S)-5,6,7,8-tetrahydrofolate + formate + ATP = (6R)-10-formyltetrahydrofolate + ADP + phosphate [RHEA:20221]
Member: methylenetetrahydrofolate dehydrogenase (NADP(+)) (EC 1.5.1.5); methenyltetrahydrofolate cyclohydrolase (EC 3.5.4.9). Genes: folD (SAMN04488044_0945, A0A1M5KEB8)
  (6R)-5,10-methylene-5,6,7,8-tetrahydrofolate + NADP(+) = (6R)-5,10-methenyltetrahydrofolate + NADPH [RHEA:22812]
  (6R)-5,10-methenyltetrahydrofolate + H2O = (6R)-10-formyltetrahydrofolate + H(+) [RHEA:23700]
